A KEGG organism pathway
Organism: Geobacillus lituanicus (Prokaryotes > Bacteria > Bacilli > Geobacillus)
Derived from the reference map by orthology, which does not show that the pathway is active here.

[Reaction sequence 1]
1. UDP-N-acetyl-alpha-D-glucosamine <=> UDP-N-acetyl-D-mannosamine (R00420, EC 5.1.3.14). Catalysed by UDP-N-acetylglucosamine 2-epimerase (non-hydrolysing): GLN3_08635.
2. UDP-N-acetyl-D-mannosamine => UDP-N-acetyl-D-mannosaminouronate. UDP-N-acetyl-D-mannosamine + 2 NAD+ + H2O <=> UDP-N-acetyl-D-mannosaminouronate + 2 NADH + 2 H+ (R03317, EC 1.1.1.336). Catalysed by UDP-N-acetyl-D-mannosaminuronic acid dehydrogenase: GLN3_08590.

[Further reactions]
UDP-N-acetyl-alpha-D-glucosamine => UDP-2-acetamido-4-dehydro-2,6-dideoxyglucose. UDP-N-acetyl-alpha-D-glucosamine <=> UDP-2-acetamido-4-dehydro-2,6-dideoxyglucose + H2O (R10266, EC 4.2.1.135). Catalysed by UDP-N-acetylglucosamine 4,6-dehydratase: GLN3_09340.
UDP-glucose => UDP-glucuronate. UDP-glucose + H2O + 2 NAD+ <=> UDP-glucuronate + 2 NADH + 2 H+ (R00286, EC 1.1.1.22). Catalysed by UDPglucose 6-dehydrogenase: GLN3_08895, GLN3_09310.
D-Glucose 1-phosphate <=> UDP-glucose. UTP + D-Glucose 1-phosphate <=> Diphosphate + UDP-glucose (R00289, EC 2.7.7.9). Catalysed by UTP--glucose-1-phosphate uridylyltransferase: GLN3_08970.
N-Acetyl-alpha-D-glucosamine 1-phosphate => UDP-N-acetyl-alpha-D-glucosamine. UTP + N-Acetyl-alpha-D-glucosamine 1-phosphate <=> Diphosphate + UDP-N-acetyl-alpha-D-glucosamine (R00416, EC 2.7.7.23). Catalysed by bifunctional UDP-N-acetylglucosamine pyrophosphorylase / glucosamine-1-phosphate N-acetyltransferase: GLN3_10445.

[Other genes on the map]
GLN3_03695: UDP-glucose 4-epimerase GalE [K01784; EC 5.1.3.2]
GLN3_09300: UDP-glucose 4-epimerase GalE [K01784; EC 5.1.3.2]
GLN3_06260: UDP-glucose 4-epimerase [K08679; EC 5.1.3.6]
GLN3_09315: capsular biosynthesis protein CpsI [K08679; EC 5.1.3.6]

The pathway described above: O-Antigen nucleotide sugar biosynthesis - Geobacillus lituanicus
KEGG pathway gli00541
Class: Metabolism > Glycan biosynthesis and metabolism

[Modules complete in this genome]
UDP-ManNAcA biosynthesis, UDP-GlcNAc => UDP-ManNAcA (M01014)
